DTDP-L-rhamnose biosynthesis in Ottowia oryzae

Class: Carbohydrate biosynthesis. Proteins placed by automatic annotation (unreviewed entries).

Member: dTDP-4-dehydrorhamnose 3,5-epimerase (EC 5.1.3.13). Genes: rfbC (C6570_00855, A0A2S0MAW9)
  dTDP-4-dehydro-6-deoxy-alpha-D-glucose = dTDP-4-dehydro-beta-L-rhamnose [RHEA:16969]
Member: dTDP-4-dehydrorhamnose reductase (EC 1.1.1.133). Genes: C6570_00865 (A0A2S0MAT1)
  dTDP-beta-L-rhamnose + NADP(+) = dTDP-4-dehydro-beta-L-rhamnose + NADPH + H(+) [RHEA:21796]
